Organism: Amycolatopsis saalfeldensis. Proteins placed by automatic annotation (unreviewed entries).

Sub-pathway: L-histidine from 5-phospho-alpha-D-ribose 1-diphosphate
Step 1 of 9: ATP phosphoribosyltransferase (EC 2.4.2.17). Genes: hisG (SAMN04489732_102198, A0A1H8SMM3)
  1-(5-phospho-beta-D-ribosyl)-ATP + diphosphate = 5-phospho-alpha-D-ribose 1-diphosphate + ATP [RHEA:18473]
Step 2 of 9: phosphoribosyl-ATP diphosphatase (EC 3.6.1.31). Genes: hisE (SAMN04489732_102197, A0A1H8SMW1)
  1-(5-phospho-beta-D-ribosyl)-ATP + H2O = 1-(5-phospho-beta-D-ribosyl)-5'-AMP + diphosphate + H(+) [RHEA:22828]
Step 3 of 9: phosphoribosyl-AMP cyclohydrolase (EC 3.5.4.19); phosphoribosyl-ATP diphosphatase (EC 3.6.1.31). Genes: hisI (SAMN04489732_10672, A0A1H8WYX2)
  1-(5-phospho-beta-D-ribosyl)-5'-AMP + H2O = 1-(5-phospho-beta-D-ribosyl)-5-[(5-phospho-beta-D-ribosylamino)methylideneamino]imidazole-4-carboxamide [RHEA:20049]
  1-(5-phospho-beta-D-ribosyl)-ATP + H2O = 1-(5-phospho-beta-D-ribosyl)-5'-AMP + diphosphate + H(+) [RHEA:22828]
Step 4 of 9: 1-(5-phosphoribosyl)-5-[(5-phosphoribosylamino)methylideneamino]imidazole-4-carboxamide isomerase (EC 5.3.1.16). Genes: hisA (SAMN04489732_10665, A0A1H8X066)
  1-(5-phospho-beta-D-ribosyl)-5-[(5-phospho-beta-D-ribosylamino)methylideneamino]imidazole-4-carboxamide = 5-[(5-phospho-1-deoxy-D-ribulos-1-ylimino)methylamino]-1-(5-phospho-beta-D-ribosyl)imidazole-4-carboxamide [RHEA:15469]
Step 5 of 9: imidazole glycerol-phosphate synthase (EC 4.3.2.10). Genes: hisF (SAMN04489732_10671, A0A1H8X0C3)
  5-[(5-phospho-1-deoxy-D-ribulos-1-ylimino)methylamino]-1-(5-phospho-beta-D-ribosyl)imidazole-4-carboxamide + L-glutamine = D-erythro-1-(imidazol-4-yl)glycerol 3-phosphate + 5-amino-1-(5-phospho-beta-D-ribosyl)imidazole-4-carboxamide + L-glutamate + H(+) [RHEA:24793]
Step 5 of 9: imidazole glycerol-phosphate synthase (EC 4.3.2.10); glutaminase (EC 3.5.1.2). Genes: hisH (SAMN04489732_10664, A0A1H8X054)
  5-[(5-phospho-1-deoxy-D-ribulos-1-ylimino)methylamino]-1-(5-phospho-beta-D-ribosyl)imidazole-4-carboxamide + L-glutamine = D-erythro-1-(imidazol-4-yl)glycerol 3-phosphate + 5-amino-1-(5-phospho-beta-D-ribosyl)imidazole-4-carboxamide + L-glutamate + H(+) [RHEA:24793]
  L-glutamine + H2O = L-glutamate + NH4(+) [RHEA:15889]
Step 6 of 9: imidazoleglycerol-phosphate dehydratase (EC 4.2.1.19). Genes: hisB (SAMN04489732_10653, A0A1H8WYQ4)
  D-erythro-1-(imidazol-4-yl)glycerol 3-phosphate = 3-(imidazol-4-yl)-2-oxopropyl phosphate + H2O [RHEA:11040]
Step 7 of 9: histidinol-phosphate transaminase (EC 2.6.1.9). Genes: hisC (SAMN04489732_10652, A0A1H8WYP3)
  L-histidinol phosphate + 2-oxoglutarate = 3-(imidazol-4-yl)-2-oxopropyl phosphate + L-glutamate [RHEA:23744]
Step 8 of 9: histidinol-phosphatase (EC 3.1.3.15). Genes: SAMN04489732_11837 (A0A1H8YI93)
  L-histidinol phosphate + H2O = L-histidinol + phosphate [RHEA:14465]
Step 8 of 9: histidinol-phosphatase (EC 3.1.3.15); inositol-phosphate phosphatase (EC 3.1.3.25). Genes: SAMN04489732_13733 (A0A1H8YQ20)
  L-histidinol phosphate + H2O = L-histidinol + phosphate [RHEA:14465]
  a myo-inositol phosphate + H2O = myo-inositol + phosphate [RHEA:24056]
Step 9 of 9: histidinol dehydrogenase (EC 1.1.1.23). Genes: hisD (SAMN04489732_10651, A0A1H8WY61)
  L-histidinol + 2 NAD(+) + H2O = L-histidine + 2 NADH + 3 H(+) [RHEA:20641]

Pathway: L-histidine biosynthesis (amino-acid biosynthesis) in Amycolatopsis saalfeldensis.
